Clusters of the STRING functional association network
Organism: Chlamydomonas reinhardtii

Protein disulfide isomerase activity, and Endoplasmic reticulum chaperone complex: HSP90B, CHLRE_17g723150v5, CHLRE_16g656551v5, HSP70G, CHLRE_07g326626v5, CHLRE_07g326600v5, CHLRE_07g357900v5, CHLRE_06g291550v5, CHLRE_03g165250v5, BIP2, CHLRE_02g098800v5, CRT2, PDI2, BIP1, PDI4, PDI3, PDI
Protein disulfide isomerase activity, and Endoplasmic reticulum chaperone complex: HSP90B, CHLRE_17g723150v5, CHLRE_16g656551v5, HSP70G, CHLRE_07g357900v5, CHLRE_06g291550v5, CHLRE_03g165250v5, BIP2, CRT2, BIP1, PDI3
Endoplasmic reticulum chaperone complex, and Calreticulin family: HSP90B, HSP70G, CHLRE_07g357900v5, BIP2, CRT2, BIP1
Disulphide isomerase, and Endoplasmic reticulum resident protein 29, C-terminal: CHLRE_07g326626v5, CHLRE_02g098800v5, PDI2, PDI4, PDI
Galactose mutarotase-like, and Glucosidase II beta subunit-like protein: CHLRE_17g725350v5, CHLRE_07g353650v5, CHLRE_05g233303v5, GLH1, CHLRE_03g194700v5
Mixed, incl. Oligosaccharyltransferase complex, and Post-translational protein targeting to membrane, translocation: SEC63, CHLRE_16g675602v5, GTR26, GTR22, CHLRE_12g523340v5, CHLRE_12g550300v5, CHLRE_12g541211v5, CHLRE_09g387245v5, CHLRE_09g397586v5, CHLRE_08g368450v5, SEC61B, GTR25, CHLRE_03g164800v5, EZY23, DAD1, A8I5F7_CHLRE, A8I8A6_CHLRE, SEC62, SEC61A, A8J5B5_CHLRE, A8JE83_CHLRE
Oligosaccharyltransferase complex, and Oligosaccharyl transferase activity: CHLRE_16g675602v5, GTR26, GTR22, CHLRE_12g523340v5, CHLRE_09g387245v5, CHLRE_08g368450v5, GTR25, DAD1, A8I5F7_CHLRE, A8J5B5_CHLRE, A8JE83_CHLRE
Oligosaccharyltransferase complex: CHLRE_16g675602v5, GTR26, GTR22, CHLRE_08g368450v5, DAD1
Cyclin binding, and Cell division: CDKA1, CKS1, CYCA1, CDKB1, WEE1
Post-translational protein targeting to membrane, translocation, and STE20-related kinase adapter protein alpha/beta-like: SEC63, CHLRE_12g550300v5, CHLRE_12g541211v5, CHLRE_09g397586v5, SEC61B, CHLRE_03g164800v5, EZY23, A8I8A6_CHLRE, SEC62, SEC61A
Post-translational protein targeting to membrane, translocation: SEC63, SEC61B, EZY23, SEC62, SEC61A
Mostly uncharacterized, incl. Clathrin adaptor, mu subunit, conserved site, and Stabilizer of axonemal microtubules 1/2: FAP203, FAP31, FAP18, FAP12, FAP262, FAP189, EEF1, AP1M1, FAP55, FAP144, FAP162
Mixed, incl. Stabilizer of axonemal microtubules 1/2, and Tetratricopeptide repeat: FAP203, FAP31, FAP18, FAP12, FAP262
Mixed, incl. Caspase domain, and Histidine phosphotransfer kinase activity: STPK2, HDPT1, A8IRH4_CHLRE, A8J4N7_CHLRE, CLPB1
Detoxification of Reactive Oxygen Species, and Oxidoreductase activity, acting on a sulfur group of donors: CHLRE_17g729950v5, PRX7, NRX4, CHLRE_16g656600v5, CHLRE_16g687406v5, CHLRE_14g615000v5, CDSP32, CHLRE_13g570900v5, GRX1, CHLRE_12g549500v5, CHLRE_10g440850v5, CCPR1, CHLRE_08g358525v5, NTR1, MSRA3, CHLRE_07g315100v5, CHLRE_06g282651v5, CHLRE_06g281350v5, SRX1, CHLRE_05g243050v5, CHLRE_03g195850v5, CHLRE_02g089550v5, MSRA4, TRX10, CHLRE_01g054150v5, PRX5, A8HW70_CHLRE, MSRA2, PRX3, A8I0I4_CHLRE, MSRA5, NTR2, MSD1, PRX2, PRX4, NRX1, PRX6, A8IWK2_CHLRE, GPX3, CYN20-2, TRXH, MSD3, CAT1, DLC3, TRXL1, A8JA70_CHLRE, MSRB2, THB2, THB1, MSD2, A8JGN2_CHLRE, gpxh, TRXf1, TRXx, TRXy, PRX1, MSRB1
Detoxification of Reactive Oxygen Species, and Oxidoreductase activity, acting on a sulfur group of donors, disulfide as acceptor: CHLRE_17g729950v5, PRX7, CHLRE_16g656600v5, CHLRE_14g615000v5, CDSP32, CHLRE_13g570900v5, CHLRE_12g549500v5, CHLRE_10g440850v5, CCPR1, CHLRE_08g358525v5, NTR1, MSRA3, CHLRE_07g315100v5, CHLRE_06g282651v5, SRX1, CHLRE_03g195850v5, CHLRE_02g089550v5, MSRA4, TRX10, CHLRE_01g054150v5, PRX5, A8HW70_CHLRE, MSRA2, PRX3, A8I0I4_CHLRE, MSRA5, NTR2, MSD1, PRX2, PRX4, PRX6, GPX3, CYN20-2, TRXH, MSD3, CAT1, DLC3, TRXL1, MSRB2, THB2, THB1, MSD2, A8JGN2_CHLRE, gpxh, TRXf1, TRXx, TRXy, PRX1, MSRB1
Detoxification of Reactive Oxygen Species, and Oxidoreductase activity, acting on a sulfur group of donors, disulfide as acceptor: CHLRE_17g729950v5, PRX7, CHLRE_16g656600v5, CHLRE_14g615000v5, CDSP32, CHLRE_13g570900v5, CHLRE_10g440850v5, CCPR1, CHLRE_08g358525v5, NTR1, MSRA3, CHLRE_06g282651v5, SRX1, CHLRE_03g195850v5, MSRA4, CHLRE_01g054150v5, PRX5, MSRA2, PRX3, A8I0I4_CHLRE, MSRA5, NTR2, MSD1, PRX2, PRX4, PRX6, GPX3, CYN20-2, TRXH, MSD3, CAT1, DLC3, TRXL1, MSRB2, THB2, THB1, MSD2, A8JGN2_CHLRE, gpxh, TRXf1, TRXx, TRXy, PRX1, MSRB1
Detoxification of Reactive Oxygen Species, and Peroxiredoxin activity: CHLRE_17g729950v5, PRX7, CHLRE_16g656600v5, CDSP32, CHLRE_10g440850v5, CCPR1, CHLRE_08g358525v5, NTR1, SRX1, CHLRE_01g054150v5, PRX5, PRX3, NTR2, MSD1, PRX2, PRX4, PRX6, GPX3, TRXH, MSD3, CAT1, TRXL1, THB2, MSD2, gpxh, TRXf1, TRXx, TRXy, PRX1
Peroxiredoxin activity, and Redox-active center: CHLRE_17g729950v5, PRX7, CHLRE_16g656600v5, CDSP32, CCPR1, NTR1, SRX1, CHLRE_01g054150v5, PRX5, PRX3, NTR2, PRX2, PRX4, PRX6, TRXH, TRXL1, THB2, TRXf1, TRXx, TRXy, PRX1
Redox-active center, and Peroxiredoxin, AhpC-type: CHLRE_16g656600v5, CDSP32, NTR1, CHLRE_01g054150v5, PRX3, NTR2, PRX2, PRX4, TRXH, TRXL1, TRXf1, TRXx, TRXy, PRX1
Pyridine nucleotide-disulphide oxidoreductase, and Thioredoxin reductase: CHLRE_16g656600v5, NTR1, CHLRE_01g054150v5, NTR2, PRX2
Mixed, incl. Thioredoxin, and Peroxiredoxin, AhpC-type: CDSP32, PRX4, TRXf1, TRXx, PRX1
Glutathione peroxidase conserved site, and Manganese/iron superoxide dismutase: MSD1, GPX3, MSD3, CAT1, gpxh
Peptide methionine sulfoxide reductase, and SelR domain: CHLRE_14g615000v5, CHLRE_13g570900v5, MSRA3, CHLRE_03g195850v5, MSRA4, MSRA2, A8I0I4_CHLRE, MSRA5, DLC3, MSRB2, A8JGN2_CHLRE, MSRB1
SelR domain, and Peptide methionine sulfoxide reductase: CHLRE_14g615000v5, MSRA3, MSRA2, MSRA5, MSRB2, A8JGN2_CHLRE, MSRB1
Peptide methionine sulfoxide reductase, and SelR domain: CHLRE_13g570900v5, CHLRE_03g195850v5, MSRA4, A8I0I4_CHLRE, DLC3
Cofactor assembly of complex C subunit B, CCB2/CCB4, and Cytochrome complex assembly: CCS1, CHLRE_12g553650v5, CCDA1, CHLRE_02g095069v5, CCB3, CCB1, CCB2, CCB4, CCS5, ccsA
Mixed, incl. Redoxin, and Thioredoxin-like domain: CCS1, CCDA1, CHLRE_02g095069v5, CCS5, ccsA
Mixed, incl. PITH domain, and Brain development: CHLRE_17g712850v5, CHLRE_10g426400v5, CHLRE_08g358570v5, CHLRE_06g267800v5, TRXh2c, A8JFH5_CHLRE
Flavin reductase like domain, and Peptidase C26: CHLRE_16g691800v5, CHLRE_12g531900v5, CHLRE_09g412000v5, GGH2, RBD1
Mixed, incl. Complex I biogenesis, and NAD(P)-binding domain: CHLRE_16g650950v5, CHLRE_16g681700v5, CHLRE_13g571300v5, CHLRE_12g491450v5, CHLRE_12g522050v5, CHLRE_12g557350v5, CHLRE_11g477350v5, CHLRE_11g482850v5, MITC12, CHLRE_10g439050v5, CHLRE_07g317908v5, CHLRE_07g349700v5, CHLRE_06g269050v5, CHLRE_06g274650v5, CHLRE_06g279850v5, CHLRE_06g300700v5, CHLRE_05g244800v5, NUOS4, CHLRE_02g095350v5, CHLRE_01g027850v5, CHLRE_01g034300v5, A8HT63_CHLRE, QCR7, NUO6, NUO9, MPPA2, A8IRS9_CHLRE, NUOS1, A8J3E5_CHLRE, QCR1, MPPA1, A8J6N0_CHLRE, A8J9I9_CHLRE, QCR9, CAG2, A8JHV4_CHLRE, CAG1, psaC, FDX3, NUOB13, NUOB18, NUOB22, NUOB14, NUOS6, NUO13, NUOB16, NUO3, NUOA8, NUOA9, NUO7, NUOB8, NUO10, NUO8, NUO5, NUO11, risp, cyc1
Complex I biogenesis, and Respiratory chain complex III: CHLRE_16g650950v5, CHLRE_16g681700v5, CHLRE_13g571300v5, CHLRE_12g491450v5, CHLRE_12g522050v5, CHLRE_12g557350v5, MITC12, CHLRE_10g439050v5, CHLRE_07g349700v5, CHLRE_06g269050v5, CHLRE_06g274650v5, CHLRE_06g279850v5, CHLRE_06g300700v5, CHLRE_05g244800v5, NUOS4, CHLRE_02g095350v5, CHLRE_01g027850v5, CHLRE_01g034300v5, A8HT63_CHLRE, QCR7, NUO6, NUO9, MPPA2, A8IRS9_CHLRE, NUOS1, A8J3E5_CHLRE, QCR1, MPPA1, A8J6N0_CHLRE, A8J9I9_CHLRE, QCR9, psaC, FDX3, NUOB13, NUOB18, NUOB22, NUOB14, NUOS6, NUO13, NUOB16, NUO3, NUOA8, NUOA9, NUO7, NUOB8, NUO10, NUO8, NUO5, NUO11, risp, cyc1
Complex I biogenesis, and Respiratory chain complex III: CHLRE_16g681700v5, CHLRE_13g571300v5, CHLRE_12g491450v5, CHLRE_12g522050v5, CHLRE_12g557350v5, MITC12, CHLRE_10g439050v5, CHLRE_07g349700v5, CHLRE_06g269050v5, CHLRE_06g279850v5, CHLRE_06g300700v5, NUOS4, CHLRE_02g095350v5, CHLRE_01g034300v5, A8HT63_CHLRE, QCR7, NUO6, NUO9, NUOS1, A8J3E5_CHLRE, QCR1, MPPA1, A8J6N0_CHLRE, A8J9I9_CHLRE, QCR9, psaC, FDX3, NUOB13, NUOB18, NUOB22, NUOB14, NUOS6, NUO13, NUOB16, NUO3, NUOA8, NUOA9, NUO7, NUOB8, NUO10, NUO8, NUO5, NUO11, risp, cyc1
Complex I biogenesis, and Respiratory chain complex III: CHLRE_16g681700v5, CHLRE_13g571300v5, CHLRE_12g491450v5, CHLRE_12g522050v5, CHLRE_12g557350v5, MITC12, CHLRE_10g439050v5, CHLRE_07g349700v5, CHLRE_06g300700v5, NUOS4, CHLRE_02g095350v5, CHLRE_01g034300v5, QCR7, NUO6, NUO9, NUOS1, QCR1, MPPA1, A8J6N0_CHLRE, QCR9, psaC, FDX3, NUOB13, NUOB18, NUOB22, NUOB14, NUOS6, NUO13, NUOB16, NUO3, NUOA8, NUOA9, NUO7, NUOB8, NUO10, NUO8, NUO5, NUO11, risp, cyc1
Complex I biogenesis, and Respiratory chain complex III: CHLRE_16g681700v5, CHLRE_13g571300v5, CHLRE_12g491450v5, CHLRE_12g522050v5, CHLRE_12g557350v5, NUOS4, CHLRE_02g095350v5, CHLRE_01g034300v5, QCR7, NUO6, NUO9, NUOS1, QCR1, A8J6N0_CHLRE, QCR9, psaC, FDX3, NUOB13, NUOB18, NUOB22, NUOB14, NUOS6, NUO13, NUOB16, NUO3, NUOA8, NUOA9, NUO7, NUOB8, NUO10, NUO8, NUO5, NUO11, risp, cyc1
Complex I biogenesis, and Respiratory chain complex III: CHLRE_16g681700v5, CHLRE_12g491450v5, NUOS4, CHLRE_02g095350v5, CHLRE_01g034300v5, QCR7, NUO6, NUO9, NUOS1, QCR1, QCR9, psaC, NUOB13, NUOB18, NUOB22, NUOB14, NUOS6, NUO13, NUOB16, NUO3, NUOA8, NUOA9, NUO7, NUOB8, NUO10, NUO8, NUO5, NUO11, risp, cyc1
Complex I biogenesis: CHLRE_16g681700v5, NUOS4, NUO6, NUO9, NUOS1, psaC, NUOB13, NUOB18, NUOB22, NUOB14, NUOS6, NUO13, NUOB16, NUO3, NUOA8, NUOA9, NUO7, NUOB8, NUO10, NUO8, NUO5, NUO11
Complex I biogenesis: NUO6, NUO9, NUOS1, psaC, NUOB13, NUOB18, NUOB22, NUOB14, NUOS6, NUO13, NUOB16, NUOA8, NUOA9, NUO7, NUO10, NUO8, NUO5
NADH dehydrogenase complex: NUOB13, NUOB18, NUOB22, NUOB14, NUOS6, NUO13, NUOB16, NUOA8, NUO8
NADH dehydrogenase (ubiquinone) activity: NUO9, NUOS1, psaC, NUO7, NUO5
